KBase model GCF_000024625.1: Pentose phosphate pathway
Organism: Methanocaldococcus vulcanius M7
6 reactions and 7 genes.
The model file names no subsystems; reactions are grouped by the subsystem or pathway that their identifiers have in BiGG, VMH, KEGG or MetaCyc, so a group may be only a fragment of its pathway.

reaction | equation | compartment | EC | gene rule | PMID
sedoheptulose-7-phosphate:D-glyceraldehyde-3-phosphate glyceronetransferase | Glyceraldehyde3-phosphate + Sedoheptulose7-phosphate <-> D-fructose-6-phosphate + D-Erythrose4-phosphate | cytosol | 2.2.1.2 | fsa [METVU_RS07120] | -
Sedoheptulose-7-phosphate:D-glyceraldehyde-3-phosphate glycolaldehyde transferase | Glyceraldehyde3-phosphate + Sedoheptulose7-phosphate <-> ribose-5-phosphate + D-Xylulose5-phosphate | cytosol | 2.2.1.1 | METVU_RS07720 or METVU_RS07730 | -
D-ribose-5-phosphate aldose-ketose-isomerase | ribose-5-phosphate <-> D-Ribulose5-phosphate | cytosol | 5.3.1.6 | rpiA [METVU_RS00825] | -
D-Ribulose-5-phosphate 3-epimerase | D-Ribulose5-phosphate <-> D-Xylulose5-phosphate | cytosol | 5.1.3.1 | rpe [METVU_RS07725] | -
D-arabino-hex-3-ulose-6-phosphate formaldehyde-lyase (D-ribulose-5-phosphate-forming) | Formaldehyde + D-Ribulose5-phosphate <-> D-arabino-6-Phospho-hex-3-ulose | cytosol | 4.1.2.43 | METVU_RS05765 | -
ATP:D-ribose-5-phosphate diphosphotransferase | ATP + ribose-5-phosphate <-> AMP + H+ + PRPP | cytosol | 2.7.6.1 | METVU_RS06800 | -